Guanine degradation in Brevibacterium aurantiacum

Class: Purine metabolism. Proteins placed by automatic annotation (unreviewed entries).

Sub-pathway: xanthine from guanine
Step 1 of 1: guanine deaminase (EC 3.5.4.3). Genes: BAUR9175_01242 (A0A2A3Z3B2), guaD (FO013_08960, A0A556CHM3)
  guanine + H2O + H(+) = xanthine + NH4(+) [RHEA:14665]
